Pathway: Quorum sensing - Methanobacterium paludis
KEGG pathway mew02024
Organism: Methanobacterium paludis (Prokaryotes > Archaea > Methanobacteriota > Methanobacterium)
The steps and any description are KEGG's general ones. This genome's genes are matched to them by orthology.
Class: Cellular Processes > Cellular community - prokaryotes

Genes:
  MSWAN_0590: anthranilate synthase component I [K01657; EC 4.1.3.27]
  MSWAN_0591: glutamine amidotransferase of anthranilate synthase [K01658; EC 4.1.3.27]
  MSWAN_0168: glutamate decarboxylase [K01580; EC 4.1.1.15]
  MSWAN_1603: beta-lactamase domain-containing protein [K13075; EC 3.1.1.81]
  MSWAN_2166: Long-chain-fatty-acid--CoA ligase [K01897; EC 6.2.1.3]
  MSWAN_1447: preprotein translocase, SecY subunit [K03076]
  MSWAN_1841: signal recognition particle-docking protein FtsY [K03110]
  MSWAN_2286: Signal recognition 54 kDa protein [K03106; EC 3.6.5.4]
